Pathway: Protein export - Phaeobacter bryozoorum
KEGG pathway pbrz03060
Organism: Phaeobacter bryozoorum (Prokaryotes > Bacteria > Alphaproteobacteria > Phaeobacter)
Projected from a reference pathway through KEGG orthologs, so not all of it need apply to this organism.
Only part of this genome's gene assignments is listed here.
Class: Genetic Information Processing > Folding, sorting and degradation

Genes
  secF (ACEQPH_09115): preprotein translocase subunit SecF [K03074]
  secG (ACEQPH_07360): preprotein translocase subunit SecG [K03075]
  secY (ACEQPH_03680): preprotein translocase subunit SecY [K03076]
  tatA (ACEQPH_13050): sec-independent protein translocase protein TatA [K03116]
